lipoate biosynthesis and incorporation I

Organism: Sorghum bicolor
Source: SorghumBicolorCyc table of 20230103 (computationally predicted pathway/genome database)

Identifier: PWY0-501
Pathway class: Lipoate Biosynthesis and Salvage
Linked pathways: an octanoyl-[acp] -> palmitate biosynthesis II (bacteria and plants); an octanoyl-[acp] -> palmitate biosynthesis II (bacteria and plants)
Evidence in the reference record: experimental

Summary (from the reference record of this pathway):
In Arabidopsis, elements of the pathway for lipoate biosynthesis appear to be present in both chloroplasts and mitochondria [PMID 12062419]. Lipoate synthase is found in both of these organelles [PMID 9808738, 12062419]. There is also evidence that octanoyl-ACP is produced in spinach [PMID 1988450] and pea [PMID 10671542].

Steps:
1. an octanoyl-[acp] + a [lipoyl-carrier protein]-L-lysine => a [lipoyl-carrier protein] N6-octanoyl-L-lysine + a soluble [acyl-carrier protein] + H+ (EC 2.3.1.181; RXN0-947)
   enzyme: octanoyl transferase, encoded by Sobic.008G152000, Sobic.001G388900
2. 2 S-adenosyl-L-methionine + a [lipoyl-carrier protein] N6-octanoyl-L-lysine + an [Fe-S] cluster scaffold protein carrying a [4Fe-4S]+2 cluster + 6 H+ + 2 reduced ferredoxin [iron-sulfur] cluster => a [lipoyl-carrier protein]-N6-[(R)-dihydrolipoyl]-L-lysine + 2 5'-deoxyadenosine + 2 L-methionine + an [Fe-S] cluster scaffold protein + 2 S2- + 4 Fe2+ + 2 oxidized ferredoxin [iron-sulfur] cluster (EC 2.8.1.8; RXN0-949)
   enzyme: lipoyl synthase, encoded by Sobic.003G309300, Sobic.006G103100, Sobic.006G038901

Genes (5): Sobic.008G152000, Sobic.001G388900, Sobic.003G309300, Sobic.006G103100, Sobic.006G038901
